A KEGG organism pathway
Organism: Actinacidiphila glaucinigra (Prokaryotes > Bacteria > Actinomycetota > Actinacidiphila)
Genes are placed on KEGG's reference pathway by orthology. The organism may not use every step.

## Reaction sequence 1
1) Pyruvate + Thiamin diphosphate => 2-(alpha-Hydroxyethyl)thiamine diphosphate. Pyruvate + Thiamin diphosphate <=> 2-(alpha-Hydroxyethyl)thiamine diphosphate + CO2 (R00014, EC 1.2.4.1). Catalysed by pyruvate dehydrogenase E1 component subunit alpha: pdhA (OIE69_42200); pyruvate dehydrogenase E1 component subunit beta: OIE69_42195; pyruvate dehydrogenase E1 component: aceE (OIE69_27145), aceE (OIE69_36830), aceE (OIE69_36925).
2) 2-(alpha-Hydroxyethyl)thiamine diphosphate + Enzyme N6-(lipoyl)lysine <=> [Dihydrolipoyllysine-residue acetyltransferase] S-acetyldihydrolipoyllysine + Thiamin diphosphate (R03270, EC 1.2.4.1). Catalysed by pyruvate dehydrogenase E1 component subunit alpha: pdhA; pyruvate dehydrogenase E1 component subunit beta: OIE69_42195; pyruvate dehydrogenase E1 component: aceE.
3) [Dihydrolipoyllysine-residue acetyltransferase] S-acetyldihydrolipoyllysine <=> Acetyl-CoA + Enzyme N6-(dihydrolipoyl)lysine. Acetyl-CoA + Enzyme N6-(dihydrolipoyl)lysine <=> CoA + [Dihydrolipoyllysine-residue acetyltransferase] S-acetyldihydrolipoyllysine (R02569, EC 2.3.1.12). Catalysed by pyruvate dehydrogenase E2 component (dihydrolipoyllysine-residue acetyltransferase): OIE69_10020, sucB (OIE69_28395), OIE69_42190.
  Alternative to steps 1-3: Pyruvate => Acetyl-CoA. Pyruvate + CoA + NAD+ <=> Acetyl-CoA + CO2 + NADH + H+ (R00209, EC 1.2.1.104). Catalysed by pyruvate dehydrogenase E1 component subunit alpha: pdhA; pyruvate dehydrogenase E1 component subunit beta: OIE69_42195; pyruvate dehydrogenase E1 component: aceE; dihydrolipoyl dehydrogenase: lpdA (OIE69_09345), lpdA (OIE69_10015), lpdA (OIE69_28400), lpdA (OIE69_35740); pyruvate dehydrogenase E2 component (dihydrolipoyllysine-residue acetyltransferase): OIE69_10020, sucB, OIE69_42190. Alternatively: 2 Reduced ferredoxin + Acetyl-CoA + CO2 + 2 H+ <=> 2 Oxidized ferredoxin + Pyruvate + CoA (R01196, EC 1.2.7.11). Catalysed by 2-oxoglutarate/2-oxoacid ferredoxin oxidoreductase subunit alpha: OIE69_18040; 2-oxoglutarate/2-oxoacid ferredoxin oxidoreductase subunit beta: OIE69_18045.
4) Enzyme N6-(dihydrolipoyl)lysine <=> Enzyme N6-(lipoyl)lysine. Enzyme N6-(dihydrolipoyl)lysine + NAD+ <=> Enzyme N6-(lipoyl)lysine + NADH + H+ (R07618, EC 1.8.1.4). Catalysed by dihydrolipoyl dehydrogenase: lpdA.

## Reaction sequence 2
1) Acetyl-CoA <=> Acetyl phosphate. Acetyl-CoA + Orthophosphate <=> CoA + Acetyl phosphate (R00230, EC 2.3.1.8). Catalysed by phosphate acetyltransferase: pta (OIE69_14475).
2) Acetyl phosphate <=> Acetate. ATP + Acetate <=> ADP + Acetyl phosphate (R00315, EC 2.7.2.1). Catalysed by acetate kinase: OIE69_14480.

## Reaction sequence 3
1) Phosphoenolpyruvate + CO2 => Oxaloacetate. Orthophosphate + Oxaloacetate <=> H2O + Phosphoenolpyruvate + CO2 (R00345, EC 4.1.1.31). Catalysed by phosphoenolpyruvate carboxylase: ppc (OIE69_23850).
2) Oxaloacetate <=> (S)-Malate. (S)-Malate + NAD+ <=> Oxaloacetate + NADH + H+ (R00342, EC 1.1.1.37). Catalysed by malate dehydrogenase: OIE69_17175.

## Further reactions
  Pyruvate <=> Phosphoenolpyruvate. ATP + Pyruvate + Orthophosphate <=> AMP + Phosphoenolpyruvate + Diphosphate (R00206, EC 2.7.9.1). Catalysed by pyruvate, orthophosphate dikinase: ppdK (OIE69_26630).
  Phosphoenolpyruvate => Pyruvate. ATP + Pyruvate <=> ADP + Phosphoenolpyruvate (R00200, EC 2.7.1.40). Catalysed by pyruvate kinase: pyk (OIE69_14485), pyk (OIE69_29370).
  Acetyl phosphate => Acetate. Acetyl phosphate + H2O <=> Acetate + Orthophosphate (R00317, EC 3.6.1.7). Catalysed by acylphosphatase: OIE69_08060, OIE69_13685.
  Acetate <=> Acetyl-CoA. ATP + Acetate + CoA <=> ADP + Acetyl-CoA + Orthophosphate (R00229, EC 6.2.1.13). Catalysed by acetate---CoA ligase (ADP-forming): OIE69_23025.
  Acetate <=> Acetyl adenylate. ATP + Acetate <=> Diphosphate + Acetyl adenylate (R00316, EC 6.2.1.1). Catalysed by acetyl-CoA synthetase: OIE69_11325, acs (OIE69_19620), acsA (OIE69_42205).
  Acetyl adenylate <=> Acetyl-CoA. Acetyl adenylate + CoA <=> AMP + Acetyl-CoA (R00236, EC 6.2.1.1). Catalysed by acetyl-CoA synthetase: OIE69_11325, acs, acsA.
  Acetyl-CoA => Acetoacetyl-CoA. 2 Acetyl-CoA <=> CoA + Acetoacetyl-CoA (R00238, EC 2.3.1.9). Catalysed by acetyl-CoA C-acetyltransferase: OIE69_06845, OIE69_14590, OIE69_24115, OIE69_33095, OIE69_40260.
  Acetyl-CoA => (S)-Malate. (S)-Malate + CoA <=> Acetyl-CoA + H2O + Glyoxylate (R00472, EC 2.3.3.9). Catalysed by malate synthase: aceB (OIE69_11210).
  (S)-Malate <=> Pyruvate. (S)-Malate + NAD+ <=> Pyruvate + CO2 + NADH + H+ (R00214, EC 1.1.1.38). Catalysed by malate dehydrogenase (oxaloacetate-decarboxylating): OIE69_15175, OIE69_24690.
  Pyruvate => Acetate. Pyruvate + Ubiquinone + H2O <=> Acetate + Ubiquinol + CO2 (R03145, EC 1.2.5.1). Catalysed by pyruvate dehydrogenase (quinone): poxB (OIE69_38805).
  Acetyl-CoA => Malonyl-CoA. ATP + Acetyl-CoA + HCO3- <=> ADP + Orthophosphate + Malonyl-CoA (R00742, EC 6.4.1.2). Catalysed by acetyl-CoA carboxylase, biotin carboxylase subunit: OIE69_14270; acetyl-CoA carboxylase biotin carboxyl carrier protein: OIE69_14275; acetyl-CoA/propionyl-CoA/long-chain acyl-CoA carboxylase, biotin carboxylase, biotin carboxyl carrier protein: OIE69_16745.
  Acetyl-CoA => alpha-Isopropylmalate. alpha-Isopropylmalate + CoA <=> Acetyl-CoA + 3-Methyl-2-oxobutanoic acid + H2O (R01213, EC 2.3.3.13). Catalysed by 2-isopropylmalate synthase: cimA (OIE69_13980), leuA (OIE69_26515).
  (R)-Lactate => Pyruvate. (R)-Lactate + Acceptor <=> Pyruvate + Reduced acceptor (R00297, EC 1.1.99.6). Catalysed by D-lactate dehydrogenase: OIE69_39640.
  Phosphoenolpyruvate => Pyruvate. Nucleoside triphosphate + Pyruvate <=> NDP + Phosphoenolpyruvate (R02320, EC 2.7.1.40). Catalysed by pyruvate kinase: pyk.
  Oxaloacetate <=> Phosphoenolpyruvate. GTP + Oxaloacetate <=> GDP + Phosphoenolpyruvate + CO2 (R00431, EC 4.1.1.32). Catalysed by phosphoenolpyruvate carboxykinase (GTP): OIE69_16510.
  Oxaloacetate <=> Phosphoenolpyruvate. ITP + Oxaloacetate <=> IDP + Phosphoenolpyruvate + CO2 (R00726, EC 4.1.1.32). Catalysed by phosphoenolpyruvate carboxykinase (GTP): OIE69_16510.
  (S)-Malate <=> Fumarate. (S)-Malate <=> Fumarate + H2O (R01082, EC 4.2.1.2). Catalysed by fumarate hydratase, class I: OIE69_16310; fumarate hydratase, class II: OIE69_16315.
  (S)-Lactate => Acetate. (S)-Lactate + Oxygen <=> Acetate + CO2 + H2O (R00319, EC 1.13.12.4). Catalysed by lactate 2-monooxygenase: OIE69_33775.
  Ethanol <=> Acetaldehyde. Ethanol + NADP+ <=> Acetaldehyde + NADPH + H+ (R00746, EC 1.1.1.2). Catalysed by alcohol dehydrogenase (NADP+): OIE69_09275, OIE69_36470.
  Acetaldehyde <=> Acetate. Acetaldehyde + NAD+ + H2O <=> Acetate + NADH + H+ (R00710, EC 1.2.1.3). Catalysed by aldehyde dehydrogenase (NAD+): OIE69_01050, OIE69_01460, OIE69_04765, OIE69_16795, OIE69_27570, OIE69_30810, OIE69_37750, OIE69_38640.
  Acetaldehyde <=> Acetate. Acetaldehyde + NADP+ + H2O <=> Acetate + NADPH + H+ (R00711, EC 1.2.1.-). Catalysed by aldehyde dehydrogenase: OIE69_38000.
  Ethanol <=> Acetaldehyde. Ethanol + NAD+ <=> Acetaldehyde + NADH + H+ (R00754, EC 1.1.1.1). Catalysed by alcohol dehydrogenase: OIE69_12185; S-(hydroxymethyl)glutathione dehydrogenase / alcohol dehydrogenase: OIE69_27665, OIE69_30815; alcohol dehydrogenase, propanol-preferring: OIE69_10595, OIE69_23450, OIE69_33405.
  (R)-S-Lactoylglutathione => (R)-Lactate. (R)-S-Lactoylglutathione + H2O <=> Glutathione + (R)-Lactate (R01736, EC 3.1.2.6). Catalysed by hydroxyacylglutathione hydrolase: OIE69_32095.
  Ethanol <=> Acetaldehyde. Ethanol + 2 Ferricytochrome c <=> 2 Ferrocytochrome c + Acetaldehyde + 2 H+ (R05198, EC 1.1.2.8). Catalysed by alcohol dehydrogenase (cytochrome c): OIE69_03390.

Name of this pathway: Pyruvate metabolism - Actinacidiphila glaucinigra
KEGG pathway agla00620
Class: Metabolism > Carbohydrate metabolism

## Modules complete in this genome
  Phosphate acetyltransferase-acetate kinase pathway, acetyl-CoA => acetate (M00579)
  CAM (Crassulacean acid metabolism), dark (M00168)
  Pyruvate oxidation, pyruvate => acetyl-CoA (M00307)
